AGORA2 Bittarella massiliensis GD6: Citric acid cycle
Organism: Bittarella massiliensis GD6
7 reactions and 8 genes.

reaction | equation | compartment | EC | gene rule | PMID
aconitase (half-reaction A, Citrate hydro-lyase) | Citrate <=> cis-Aconitate + H2O | cytosol | 4.2.1.3 | unknown gene and BN3266_RS10090 | -
aconitase (half-reaction B, Isocitrate hydro-lyase) | cis-Aconitate + H2O <=> Isocitrate | cytosol | 4.2.1.3 | unknown gene and BN3266_RS10090 | -
fumarate reductase | 2-Demethylmenaquinol 8 + Fumarate => 2-Demethylmenaquinone 8 + Succinate | cytosol | 1.3.99.1 | - | -
fumarate reductase | Fumarate + Ubiquinol-8 => Ubiquinone-8 + Succinate | cytosol | 1.3.99.1 | - | -
Fumarase | Fumarate + H2O <=> L-malate | cytosol | 4.2.1.2 | BN3266_RS10135 or BN3266_RS10130 | -
Oxaloacetate synthase, reversible | Citrate + CoA + H+ <=> Acetyl-CoA + H2O + Oxaloacetate | cytosol | 2.3.3.1, 2.3.3.3, 4.1.3.7 | BN3266_RS02695 | -
2-oxoglutarate synthase (rev) | CO2 + Reduced ferredoxin + Succinyl-CoA <=> 2-Oxoglutarate + CoA + Oxidized ferredoxin + H+ | cytosol | 1.2.7.3 | BN3266_RS07665 or BN3266_RS07675 or BN3266_RS07670 or BN3266_RS07660 | -

Genes: BN3266_RS10090, BN3266_RS10135, BN3266_RS10130, BN3266_RS02695, BN3266_RS07665, BN3266_RS07675, BN3266_RS07670, BN3266_RS07660